Tricarboxylic acid cycle in Mycolicibacterium celeriflavum

Class: Carbohydrate metabolism. Proteins placed by automatic annotation (unreviewed entries).

Sub-pathway: succinyl-CoA from 2-oxoglutarate (dehydrogenase route)
Step 1 of 1: dihydrolipoyllysine-residue succinyltransferase (EC 2.3.1.61); oxoglutarate dehydrogenase (succinyl-transferring) (EC 1.2.4.2); 2-hydroxy-3-oxoadipate synthase (EC 2.2.1.5); 2-oxoglutarate decarboxylase (EC 4.1.1.71). Genes: kgd (MCEL_45600, A0A7I7RQY2)
  N(6)-[(R)-dihydrolipoyl]-L-lysyl-[protein] + succinyl-CoA = N(6)-[(R)-S(8)-succinyldihydrolipoyl]-L-lysyl-[protein] + CoA [RHEA:15213]
  N(6)-[(R)-lipoyl]-L-lysyl-[protein] + 2-oxoglutarate + H(+) = N(6)-[(R)-S(8)-succinyldihydrolipoyl]-L-lysyl-[protein] + CO2 [RHEA:12188]
  glyoxylate + 2-oxoglutarate + H(+) = 2-hydroxy-3-oxoadipate + CO2 [RHEA:14341]
  2-oxoglutarate + H(+) = succinate semialdehyde + CO2 [RHEA:10524]

Sub-pathway: succinate from succinyl-CoA (ligase route)
Step 1 of 1: succinate--CoA ligase (ADP-forming) (EC 6.2.1.5); succinate--CoA ligase (GDP-forming) (EC 6.2.1.4). Genes: sucC (MCEL_42110, A0A1X0BUW2), sucD (MCEL_42120, A0A1X0BUY5)
  succinate + ATP + CoA = succinyl-CoA + ADP + phosphate [RHEA:17661]
  GTP + succinate + CoA = succinyl-CoA + GDP + phosphate [RHEA:22120]

Sub-pathway: fumarate from succinate (eukaryal route)
Step 1 of 1: succinate dehydrogenase (EC 1.3.5.1). Genes: sdhA_1 (MCEL_21210, A0A1X0C2C3)
  a quinone + succinate = fumarate + a quinol [RHEA:40523]

Sub-pathway: (S)-malate from fumarate
Step 1 of 1: fumarate hydratase (EC 4.2.1.2). Genes: fumC (MCEL_43990, A0A1X0BWI7)
  (S)-malate = fumarate + H2O [RHEA:12460]

Sub-pathway: oxaloacetate from (S)-malate (quinone route)
Step 1 of 1: malate dehydrogenase (quinone) (EC 1.1.5.4). Genes: mqo (MCEL_14500, A0A7I7RGW8)
  (S)-malate + a quinone = a quinol + oxaloacetate [RHEA:46012]

Sub-pathway: isocitrate from oxaloacetate
Step 1 of 2: citrate synthase (unknown stereospecificity) (EC 2.3.3.16); citrate (Si)-synthase (EC 2.3.3.1). Genes: gltA (MCEL_40560, A0A1X0BPE1)
  oxaloacetate + acetyl-CoA + H2O = citrate + CoA + H(+) [RHEA:16845]
Step 2 of 2: aconitate hydratase (EC 4.2.1.3); 2-methylisocitrate dehydratase (EC 4.2.1.99). Genes: acn (MCEL_10990, A0A1X0BX09)
  citrate = D-threo-isocitrate [RHEA:10336]
  (2S,3R)-3-hydroxybutane-1,2,3-tricarboxylate = 2-methyl-cis-aconitate + H2O [RHEA:17941]
